2-deoxy-D-ribose 1-phosphate degradation in Neogobius melanostomus

Class: Carbohydrate degradation. Proteins placed by automatic annotation (unreviewed entries).

Sub-pathway: D-glyceraldehyde 3-phosphate and acetaldehyde from 2-deoxy-alpha-D-ribose 1-phosphate
Step 2 of 2: deoxyribose-phosphate aldolase (EC 4.1.2.4). Genes: ENSNMLG00000024431.1 (A0A8C6UQ35), ENSNMLG00000026739.1 (A0A8C6V141)
  2-deoxy-D-ribose 5-phosphate = D-glyceraldehyde 3-phosphate + acetaldehyde [RHEA:12821]
